A KEGG organism pathway
Organism: Phyllostomus discolor (pale spear-nosed bat) (Eukaryotes > Animals > Mammals > Chiroptera)
Derived from the reference map by orthology, which does not show that the pathway is active here.

Reaction sequence 1
1. Acetyl-CoA + Oxaloacetate <=> Citrate. Citrate + CoA <=> Acetyl-CoA + H2O + Oxaloacetate (R00351, EC 2.3.3.1). Catalysed by citrate synthase: CS (114512656).
2. Citrate <=> Isocitrate. Citrate <=> cis-Aconitate + H2O (R01325, EC 4.2.1.3). Catalysed by aconitate hydratase: ACO1 (114512552), ACO2 (114512835). Then: Isocitrate <=> cis-Aconitate + H2O (R01900, EC 4.2.1.3). Catalysed by aconitate hydratase: ACO1, ACO2. Alternatively: Citrate <=> Isocitrate (R01324, EC 4.2.1.3). Catalysed by aconitate hydratase: ACO1, ACO2.
3. Isocitrate => 2-Oxoglutarate. Isocitrate + NADP+ <=> Oxalosuccinate + NADPH + H+ (R01899, EC 1.1.1.42). Catalysed by isocitrate dehydrogenase: IDH2 (114488595), IDH1 (114494416). Then: Oxalosuccinate <=> 2-Oxoglutarate + CO2 (R00268, EC 1.1.1.42). Catalysed by isocitrate dehydrogenase: IDH2, IDH1. Alternatively: Isocitrate + NADP+ <=> 2-Oxoglutarate + CO2 + NADPH + H+ (R00267, EC 1.1.1.42). Catalysed by isocitrate dehydrogenase: IDH2, IDH1. Alternatively: Isocitrate + NAD+ <=> 2-Oxoglutarate + CO2 + NADH + H+ (R00709, EC 1.1.1.41). Catalysed by isocitrate dehydrogenase (NAD+): IDH3A (114488637), 114495207, IDH3G (114505015), IDH3B (114506211).
4. 2-Oxoglutarate + Enzyme N6-(lipoyl)lysine => [Dihydrolipoyllysine-residue succinyltransferase] S-succinyldihydrolipoyllysine. 2-Oxoglutarate + Thiamin diphosphate <=> 3-Carboxy-1-hydroxypropyl-ThPP + CO2 (R00621, EC 1.2.4.2). Catalysed by 2-oxoglutarate dehydrogenase E1 component: OGDH (114490235), OGDHL (114497193). Then: 3-Carboxy-1-hydroxypropyl-ThPP + Enzyme N6-(lipoyl)lysine <=> [Dihydrolipoyllysine-residue succinyltransferase] S-succinyldihydrolipoyllysine + Thiamin diphosphate (R03316, EC 1.2.4.2). Catalysed by 2-oxoglutarate dehydrogenase E1 component: OGDH, OGDHL. Alternatively: 2-Oxoglutarate + Enzyme N6-(lipoyl)lysine <=> [Dihydrolipoyllysine-residue succinyltransferase] S-succinyldihydrolipoyllysine + CO2 (R01700, EC 1.2.4.2). Catalysed by 2-oxoglutarate dehydrogenase E1 component: OGDH, OGDHL.
5. [Dihydrolipoyllysine-residue succinyltransferase] S-succinyldihydrolipoyllysine <=> Succinyl-CoA + Enzyme N6-(dihydrolipoyl)lysine. Succinyl-CoA + Enzyme N6-(dihydrolipoyl)lysine <=> CoA + [Dihydrolipoyllysine-residue succinyltransferase] S-succinyldihydrolipoyllysine (R02570, EC 2.3.1.61). Catalysed by 2-oxoglutarate dehydrogenase E2 component (dihydrolipoamide succinyltransferase): DLST (114492552).
6. Enzyme N6-(dihydrolipoyl)lysine <=> Enzyme N6-(lipoyl)lysine. Enzyme N6-(dihydrolipoyl)lysine + NAD+ <=> Enzyme N6-(lipoyl)lysine + NADH + H+ (R07618, EC 1.8.1.4). Catalysed by dihydrolipoyl dehydrogenase: DLD (114507640).
7. Succinyl-CoA <=> Succinate. GTP + Succinate + CoA <=> GDP + Orthophosphate + Succinyl-CoA (R00432, EC 6.2.1.4). Catalysed by succinyl-CoA synthetase alpha subunit: SUCLG1 (114500376); succinyl-CoA synthetase beta subunit: SUCLG2 (114501535), SUCLA2 (114508632). Alternatively: ITP + Succinate + CoA <=> IDP + Orthophosphate + Succinyl-CoA (R00727, EC 6.2.1.4). Catalysed by succinyl-CoA synthetase alpha subunit: SUCLG1; succinyl-CoA synthetase beta subunit: SUCLG2, SUCLA2.
8. Succinate <=> Fumarate. Quinone + Succinate <=> Hydroquinone + Fumarate (R02164, EC 1.3.5.1). Catalysed by succinate dehydrogenase (ubiquinone) flavoprotein subunit: SDHA (114495984); succinate dehydrogenase (ubiquinone) iron-sulfur subunit: SDHB (114496530); succinate dehydrogenase (ubiquinone) cytochrome b560 subunit: SDHC (114489436); succinate dehydrogenase (ubiquinone) membrane anchor subunit: SDHD (114498597).
9. Fumarate <=> (S)-Malate. (S)-Malate <=> Fumarate + H2O (R01082, EC 4.2.1.2). Catalysed by fumarate hydratase, class II: FH (114512286).
10. (S)-Malate <=> Oxaloacetate. (S)-Malate + NAD+ <=> Oxaloacetate + NADH + H+ (R00342, EC 1.1.1.37). Catalysed by malate dehydrogenase: MDH1 (114499327); malate dehydrogenase: MDH2 (114504476).

Reaction sequence 2
1. Pyruvate + Thiamin diphosphate => 2-(alpha-Hydroxyethyl)thiamine diphosphate. Pyruvate + Thiamin diphosphate <=> 2-(alpha-Hydroxyethyl)thiamine diphosphate + CO2 (R00014, EC 1.2.4.1). Catalysed by pyruvate dehydrogenase E1 component subunit alpha: PDHA2 (114493142), PDHA1 (114504533); pyruvate dehydrogenase E1 component subunit beta: PDHB (114501448).
2. 2-(alpha-Hydroxyethyl)thiamine diphosphate + Enzyme N6-(lipoyl)lysine <=> [Dihydrolipoyllysine-residue acetyltransferase] S-acetyldihydrolipoyllysine + Thiamin diphosphate (R03270, EC 1.2.4.1). Catalysed by pyruvate dehydrogenase E1 component subunit alpha: PDHA2, PDHA1; pyruvate dehydrogenase E1 component subunit beta: PDHB.
3. [Dihydrolipoyllysine-residue acetyltransferase] S-acetyldihydrolipoyllysine <=> Acetyl-CoA + Enzyme N6-(dihydrolipoyl)lysine. Acetyl-CoA + Enzyme N6-(dihydrolipoyl)lysine <=> CoA + [Dihydrolipoyllysine-residue acetyltransferase] S-acetyldihydrolipoyllysine (R02569, EC 2.3.1.12). Catalysed by pyruvate dehydrogenase E2 component (dihydrolipoyllysine-residue acetyltransferase): DLAT (114498462).
- Alternative to steps 1-3: Pyruvate => Acetyl-CoA. Pyruvate + CoA + NAD+ <=> Acetyl-CoA + CO2 + NADH + H+ (R00209, EC 1.2.1.104). Catalysed by pyruvate dehydrogenase E1 component subunit alpha: PDHA2, PDHA1; pyruvate dehydrogenase E1 component subunit beta: PDHB; dihydrolipoyl dehydrogenase: DLD; pyruvate dehydrogenase E2 component (dihydrolipoyllysine-residue acetyltransferase): DLAT.
4. Enzyme N6-(dihydrolipoyl)lysine <=> Enzyme N6-(lipoyl)lysine. Reaction R07618 (DLD), as in step 6 of reaction sequence 1.

Further reactions
- Acetyl-CoA + Oxaloacetate <=> Citrate. ATP + Citrate + CoA <=> ADP + Orthophosphate + Acetyl-CoA + Oxaloacetate (R00352, EC 2.3.3.8). Catalysed by ATP citrate (pro-S)-lyase: ACLY (114504011).
- Oxaloacetate => Phosphoenolpyruvate. GTP + Oxaloacetate <=> GDP + Phosphoenolpyruvate + CO2 (R00431, EC 4.1.1.32). Catalysed by phosphoenolpyruvate carboxykinase (GTP): PCK2 (114492345), PCK1 (114506378).
- Oxaloacetate => Phosphoenolpyruvate. ITP + Oxaloacetate <=> IDP + Phosphoenolpyruvate + CO2 (R00726, EC 4.1.1.32). Catalysed by phosphoenolpyruvate carboxykinase (GTP): PCK2, PCK1.
- Pyruvate => Oxaloacetate. ATP + Pyruvate + HCO3- <=> ADP + Orthophosphate + Oxaloacetate (R00344, EC 6.4.1.1). Catalysed by pyruvate carboxylase: PC (114499208).

Name of this pathway: Citrate cycle (TCA cycle) - Phyllostomus discolor (pale spear-nosed bat)
KEGG pathway pdic00020
Class: Metabolism > Carbohydrate metabolism

The citrate cycle (TCA cycle, Krebs cycle) is an important aerobic pathway for the final steps of the oxidation of carbohydrates and fatty acids. The cycle starts with acetyl-CoA, the activated form of acetate, derived from glycolysis and pyruvate oxidation for carbohydrates and from beta oxidation of fatty acids. The two-carbon acetyl group in acetyl-CoA is transferred to the four-carbon compound of oxaloacetate to form the six-carbon compound of citrate. In a series of reactions two carbons in citrate are oxidized to CO2 and the reaction pathway supplies NADH for use in the oxidative phosphorylation and other metabolic processes. The pathway also supplies important precursor metabolites including 2-oxoglutarate. At the end of the cycle the remaining four-carbon part is transformed back to oxaloacetate. According to the genome sequence data, many organisms seem to lack genes for the full cycle, but contain genes for specific segments.

Modules complete in this genome
- Citrate cycle, first carbon oxidation, oxaloacetate => 2-oxoglutarate (M00010)
- Citrate cycle, second carbon oxidation, 2-oxoglutarate => oxaloacetate (M00011)
- Gluconeogenesis, oxaloacetate => fructose-6P (M00003)
- Citrate cycle (TCA cycle, Krebs cycle) (M00009)
- Pyruvate oxidation, pyruvate => acetyl-CoA (M00307)
